(R)-pantothenate biosynthesis in Pseudoalteromonas byunsanensis

Class: Cofactor biosynthesis. Proteins placed by automatic annotation (unreviewed entries).

Sub-pathway: (R)-pantoate from 3-methyl-2-oxobutanoate
Step 1 of 2: 3-methyl-2-oxobutanoate hydroxymethyltransferase (EC 2.1.2.11). Genes: panB (BIW53_18390, A0A1S1N3C3)
  (6R)-5,10-methylene-5,6,7,8-tetrahydrofolate + 3-methyl-2-oxobutanoate + H2O = 2-dehydropantoate + (6S)-5,6,7,8-tetrahydrofolate [RHEA:11824]
Step 2 of 2: 2-dehydropantoate 2-reductase (EC 1.1.1.169). Genes: BIW53_06355 (A0A1S1NA56)
  (R)-pantoate + NADP(+) = 2-dehydropantoate + NADPH + H(+) [RHEA:16233]

Sub-pathway: (R)-pantothenate from (R)-pantoate and beta-alanine
Step 1 of 1: pantoate--beta-alanine ligase (AMP-forming) (EC 6.3.2.1). Genes: panC (BIW53_18395, A0A1S1N2E4)
  (R)-pantoate + beta-alanine + ATP = (R)-pantothenate + AMP + diphosphate + H(+) [RHEA:10912]
